A KEGG organism pathway
Organism: Priestia megaterium QM B1551 (Prokaryotes > Bacteria > Bacilli > Priestia)
The steps and any description are KEGG's general ones. This genome's genes are matched to them by orthology.

Reactions:
- L-Methionine => S-Adenosyl-L-methionine. Orthophosphate + Diphosphate + S-Adenosyl-L-methionine <=> ATP + L-Methionine + H2O (R00177, EC 2.5.1.6). Catalysed by S-adenosylmethionine synthetase: metK (BMQ_4861).
- 3-Dehydroshikimate => 3,5-Dehydroshikimate. 3-Dehydroshikimate + NADP+ <=> 3,5-Dehydroshikimate + NADPH + H+ (R12885, EC 1.1.1.25). Catalysed by shikimate dehydrogenase: aroD (BMQ_4584).

This pathway is Biosynthesis of various plant secondary metabolites - Priestia megaterium QM B1551.
KEGG pathway bmq00999
Class: Metabolism > Biosynthesis of other secondary metabolites
